Organism: Aureobasidium pullulans EXF-150. Proteins placed by automatic annotation (unreviewed entries).

Sub-pathway: (S)-dihydroorotate from bicarbonate
Step 2 of 3: aspartate carbamoyltransferase (EC 2.1.3.2); carbamoyl-phosphate synthase (glutamine-hydrolyzing) (EC 6.3.5.5); carbamoyl-phosphate synthase (ammonia) (EC 6.3.4.16); glutaminase (EC 3.5.1.2). Genes: M438DRAFT_344663 (A0A074XTL2)
  carbamoyl phosphate + L-aspartate = N-carbamoyl-L-aspartate + phosphate + H(+) [RHEA:20013]
  hydrogencarbonate + L-glutamine + 2 ATP + H2O = carbamoyl phosphate + L-glutamate + 2 ADP + phosphate + 2 H(+) [RHEA:18633]
  hydrogencarbonate + NH4(+) + 2 ATP = carbamoyl phosphate + 2 ADP + phosphate + 2 H(+) [RHEA:18029]
  L-glutamine + H2O = L-glutamate + NH4(+) [RHEA:15889]

Sub-pathway: orotate from (S)-dihydroorotate (quinone route)
Step 1 of 1: dihydroorotate dehydrogenase (quinone) (EC 1.3.5.2). Genes: M438DRAFT_378322 (A0A074XB82)
  (S)-dihydroorotate + a quinone = orotate + a quinol [RHEA:30187]

Sub-pathway: UMP from orotate
Step 1 of 2: orotate phosphoribosyltransferase (EC 2.4.2.10). Genes: M438DRAFT_376621 (A0A074XDK4)
  orotidine 5'-phosphate + diphosphate = orotate + 5-phospho-alpha-D-ribose 1-diphosphate [RHEA:10380]
Step 2 of 2: orotidine-5'-phosphate decarboxylase (EC 4.1.1.23). Genes: M438DRAFT_283826 (A0A074XBE0)
  orotidine 5'-phosphate + H(+) = UMP + CO2 [RHEA:11596]

Not placed at a step:
Member: dihydroorotate oxidase (fumarate) (EC 1.3.98.1). Genes: M438DRAFT_343152 (A0A074XR43)
  (S)-dihydroorotate + fumarate = orotate + succinate [RHEA:30059]
Other members. Genes: M438DRAFT_189782 (A0A074XVW5)

Pathway: UMP biosynthesis via de novo pathway (pyrimidine metabolism) in Aureobasidium pullulans EXF-150.
